Oxidative phosphorylation in Clarias gariepinus

Class: Energy metabolism. Proteins placed by automatic annotation (unreviewed entries).

Member: cytochrome-c oxidase (EC 7.1.1.9). Genes: COI (E5HYC6)
  4 Fe(II)-[cytochrome c] + O2 + 8 H(+)(in) = 4 Fe(III)-[cytochrome c] + 2 H2O + 4 H(+)(out) [RHEA:11436]
